GSMUA_Achr10G31090_001 targets (part 5 of 5)
Musa acuminata, PlantRegMap

Method: promoter scan with the factor's binding motif, no further support

Genes with the motif in their promoter, continued:
GSMUA_Achr3G06060_001, GSMUA_Achr4G14270_001, GSMUA_AchrUn_randomG11110_001, GSMUA_Achr8G29720_001, GSMUA_Achr5G18760_001, GSMUA_Achr11G17540_001, GSMUA_Achr4G07750_001, GSMUA_Achr6G16190_001, GSMUA_Achr7G01850_001, GSMUA_Achr1G18790_001, GSMUA_Achr8G30380_001, GSMUA_AchrUn_randomG03212_001, GSMUA_Achr6G01860_001, GSMUA_Achr3G25590_001, GSMUA_Achr10G30420_001, GSMUA_Achr8G28530_001, GSMUA_Achr7G03430_001, GSMUA_Achr6G11710_001, GSMUA_Achr5G29730_001, GSMUA_Achr4G02410_001, GSMUA_Achr5G15460_001, GSMUA_Achr11G22070_001, GSMUA_AchrUn_randomG18690_001, GSMUA_Achr8G30520_001, GSMUA_Achr5G03320_001,
GSMUA_Achr3G12140_001, GSMUA_Achr6G18710_001, GSMUA_Achr7G22460_001, GSMUA_Achr11G13100_001, GSMUA_AchrUn_randomG04160_001, GSMUA_Achr1G26762_001, GSMUA_Achr10G05960_001, GSMUA_Achr2G15470_001, GSMUA_Achr6G03520_001, GSMUA_Achr3G05670_001, GSMUA_Achr5G24170_001, GSMUA_Achr5G26090_001, GSMUA_Achr10G30400_001, GSMUA_AchrUn_randomG16720_001, GSMUA_Achr9G26680_001, GSMUA_Achr9G10430_001, GSMUA_Achr6G27960_001, GSMUA_Achr5G18530_001, GSMUA_Achr6G01570_001, GSMUA_Achr6G13920_001, GSMUA_Achr9G30020_001, GSMUA_Achr9G27070_001, GSMUA_Achr6G27810_001, GSMUA_Achr9G28710_001, GSMUA_Achr3G26480_001,
GSMUA_Achr7G25610_001, GSMUA_Achr2G11050_001, GSMUA_Achr6G06570_001, GSMUA_Achr4G07500_001, GSMUA_Achr10G02910_001, GSMUA_Achr6G33850_001, GSMUA_Achr8G19800_001, GSMUA_Achr7G15880_001, GSMUA_Achr11G13320_001, GSMUA_Achr3G25960_001, GSMUA_Achr1G09290_001, GSMUA_Achr10G02560_001, GSMUA_Achr3G09690_001, GSMUA_Achr1G21590_001, GSMUA_Achr4G26720_001, GSMUA_Achr2G12682_001, GSMUA_Achr4G23520_001, GSMUA_Achr9G20670_001, GSMUA_Achr3G03480_001, GSMUA_Achr5G20520_001, GSMUA_Achr6G33210_001, GSMUA_Achr3G06270_001, GSMUA_Achr9G12210_001, GSMUA_Achr9G28460_001, GSMUA_Achr1G06820_001,
GSMUA_Achr6G21060_001, GSMUA_Achr6G05920_001, GSMUA_Achr9G02220_001, GSMUA_Achr10G15470_001, GSMUA_Achr5G21930_001, GSMUA_Achr11G21390_001, GSMUA_Achr8G05180_001, GSMUA_Achr1G18730_001, GSMUA_Achr6G00650_001, GSMUA_Achr5G12440_001, GSMUA_Achr3G07050_001, GSMUA_Achr5G28840_001, GSMUA_Achr8G05830_001, GSMUA_Achr1G04020_001, GSMUA_Achr6G30580_001, GSMUA_Achr11G11090_001, GSMUA_Achr6G32970_001, GSMUA_Achr3G29710_001, GSMUA_Achr1G13380_001, GSMUA_Achr3G08420_001, GSMUA_Achr1G02350_001, GSMUA_Achr9G04720_001, GSMUA_Achr9G15340_001, GSMUA_Achr3G13030_001, GSMUA_Achr8G25480_001,
GSMUA_Achr10G24190_001, GSMUA_Achr7G02740_001, GSMUA_AchrUn_randomG24970_001, GSMUA_AchrUn_randomG16580_001, GSMUA_Achr11G02250_001, GSMUA_Achr3G09380_001, GSMUA_Achr5G08030_001, GSMUA_Achr11G10180_001, GSMUA_Achr9G24210_001, GSMUA_Achr6G05610_001, GSMUA_Achr2G09310_001, GSMUA_Achr7G21520_001, GSMUA_Achr7G27630_001, GSMUA_Achr5G04960_001, GSMUA_Achr8G19240_001, GSMUA_Achr7G01830_001, GSMUA_Achr11G10780_001, GSMUA_Achr7G25990_001, GSMUA_Achr4G19690_001, GSMUA_Achr10G05480_001, GSMUA_Achr1G01280_001, GSMUA_Achr7G14970_001, GSMUA_Achr1G15930_001, GSMUA_Achr8G05980_001, GSMUA_Achr10G00890_001,
GSMUA_Achr11G23990_001, GSMUA_Achr4G09980_001, GSMUA_Achr3G03680_001, GSMUA_Achr7G07850_001, GSMUA_Achr10G18540_001, GSMUA_Achr10G00240_001, GSMUA_Achr4G25910_001, GSMUA_Achr10G05520_001, GSMUA_Achr6G16900_001, GSMUA_Achr10G00700_001, GSMUA_Achr7G15600_001, GSMUA_Achr2G05990_001, GSMUA_Achr9G01260_001, GSMUA_AchrUn_randomG20610_001, GSMUA_Achr5G23080_001, GSMUA_Achr4G28310_001, GSMUA_Achr8G11260_001, GSMUA_Achr11G20110_001, GSMUA_Achr10G07350_001, GSMUA_Achr1G08350_001, GSMUA_Achr3G23710_001, GSMUA_Achr1G13440_001, GSMUA_Achr3G09070_001, GSMUA_Achr8G02790_001, GSMUA_Achr1G24480_001,
GSMUA_Achr9G08940_001, GSMUA_Achr4G14700_001, GSMUA_Achr1G21060_001, GSMUA_Achr8G23120_001, GSMUA_Achr2G09550_001, GSMUA_Achr6G18020_001, GSMUA_Achr9G26850_001, GSMUA_Achr10G00110_001, GSMUA_Achr7G09620_001, GSMUA_Achr2G00020_001, GSMUA_Achr4G20580_001, GSMUA_Achr1G23850_001, GSMUA_Achr6G13420_001, GSMUA_Achr3G28090_001, GSMUA_Achr5G18800_001, GSMUA_Achr10G26100_001, GSMUA_Achr3G11650_001, GSMUA_Achr4G20420_001, GSMUA_Achr8G05260_001, GSMUA_Achr8G08680_001, GSMUA_Achr4G12820_001, GSMUA_Achr4G00730_001, GSMUA_Achr1G06010_001, GSMUA_Achr4G33440_001, GSMUA_Achr5G22690_001,
GSMUA_Achr11G26410_001, GSMUA_Achr9G14350_001, GSMUA_Achr8G04760_001, GSMUA_Achr3G30020_001, GSMUA_Achr1G05170_001, GSMUA_Achr4G11020_001, GSMUA_Achr2G06160_001, GSMUA_Achr1G18662_001, GSMUA_Achr2G00920_001, GSMUA_Achr8G23100_001, GSMUA_Achr8G32580_001, GSMUA_Achr1G26080_001, GSMUA_Achr6G27870_001, GSMUA_AchrUn_randomG20980_001, GSMUA_Achr8G28480_001, GSMUA_Achr9G01920_001, GSMUA_Achr6G33510_001, GSMUA_AchrUn_randomG16240_001, GSMUA_Achr9G01160_001, GSMUA_Achr11G17290_001, GSMUA_Achr9G03070_001, GSMUA_Achr11G25450_001, GSMUA_Achr3G13110_001, GSMUA_Achr5G12550_001, GSMUA_Achr10G12470_001,
GSMUA_Achr3G00230_001, GSMUA_Achr10G23780_001, GSMUA_Achr10G12260_001, GSMUA_Achr1G05500_001, GSMUA_Achr3G14570_001, GSMUA_Achr5G28630_001, GSMUA_Achr7G15040_001, GSMUA_Achr10G02460_001, GSMUA_Achr5G09330_001, GSMUA_Achr1G07240_001, GSMUA_Achr1G21970_001, GSMUA_Achr5G19400_001, GSMUA_Achr3G27010_001, GSMUA_Achr1G05540_001, GSMUA_Achr1G10450_001, GSMUA_Achr6G16660_001, GSMUA_AchrUn_randomG06910_001, GSMUA_Achr1G08150_001, GSMUA_Achr4G22270_001, GSMUA_AchrUn_randomG24670_001, GSMUA_Achr2G06230_001, GSMUA_Achr7G05610_001, GSMUA_Achr4G00220_001, GSMUA_Achr8G22330_001, GSMUA_Achr3G03420_001,
GSMUA_Achr7G26820_001, GSMUA_Achr5G08410_001, GSMUA_Achr6G04070_001, GSMUA_Achr1G19810_001, GSMUA_Achr8G32590_001, GSMUA_Achr1G17630_001, GSMUA_Achr4G09400_001, GSMUA_Achr8G27200_001, GSMUA_Achr7G11190_001, GSMUA_Achr3G12840_001, GSMUA_Achr6G25240_001, GSMUA_Achr9G21710_001, GSMUA_Achr6G11120_001, GSMUA_AchrUn_randomG07470_001, GSMUA_Achr5G20050_001, GSMUA_Achr6G19920_001, GSMUA_Achr3G07660_001, GSMUA_Achr7G26930_001, GSMUA_Achr9G20850_001, GSMUA_Achr6G07720_001, GSMUA_Achr9G01370_001, GSMUA_Achr4G11070_001, GSMUA_Achr9G26060_001, GSMUA_Achr8G11800_001, GSMUA_Achr11G25610_001,
GSMUA_Achr9G07310_001, GSMUA_Achr8G17690_001, GSMUA_Achr5G28640_001, GSMUA_Achr4G22250_001, GSMUA_Achr8G16260_001, GSMUA_Achr9G22810_001, GSMUA_Achr8G14960_001, GSMUA_Achr1G06440_001, GSMUA_Achr1G15950_001, GSMUA_Achr10G06540_001, GSMUA_Achr2G06290_001, GSMUA_Achr11G09510_001, GSMUA_Achr6G10430_001, GSMUA_Achr9G12330_001, GSMUA_Achr6G13010_001, GSMUA_Achr10G24640_001, GSMUA_Achr10G30380_001, GSMUA_Achr6G30770_001, GSMUA_Achr10G29350_001, GSMUA_AchrUn_randomG13180_001, GSMUA_Achr10G23760_001, GSMUA_Achr11G13610_001, GSMUA_Achr4G04630_001, GSMUA_Achr6G04140_001, GSMUA_Achr8G29380_001,
GSMUA_Achr2G00210_001, GSMUA_Achr3G29790_001, GSMUA_Achr11G11120_001, GSMUA_Achr6G17720_001, GSMUA_Achr3G30980_001, GSMUA_Achr5G26020_001, GSMUA_Achr9G25420_001, GSMUA_Achr8G29460_001, GSMUA_Achr1G15620_001, GSMUA_Achr1G23430_001, GSMUA_Achr3G26260_001, GSMUA_Achr7G00580_001, GSMUA_Achr5G28550_001, GSMUA_Achr6G20580_001, GSMUA_Achr11G13790_001, GSMUA_Achr9G29320_001, GSMUA_Achr1G07150_001, GSMUA_Achr2G09040_001, GSMUA_Achr5G02030_001, GSMUA_Achr3G17610_001, GSMUA_Achr3G29290_001, GSMUA_Achr4G15860_001, GSMUA_Achr6G12620_001, GSMUA_Achr8G22720_001, GSMUA_Achr5G17290_001,
GSMUA_Achr6G09030_001, GSMUA_Achr7G00610_001, GSMUA_Achr9G27640_001, GSMUA_Achr4G06820_001, GSMUA_Achr9G16010_001, GSMUA_Achr7G00650_001, GSMUA_Achr4G30220_001, GSMUA_Achr2G15700_001, GSMUA_Achr11G06292_001, GSMUA_Achr8G16910_001, GSMUA_Achr8G20610_001, GSMUA_Achr10G04980_001, GSMUA_Achr3G09320_001, GSMUA_Achr10G12930_001, GSMUA_Achr10G24220_001, GSMUA_Achr10G06990_001, GSMUA_Achr6G15580_001, GSMUA_Achr1G09400_001, GSMUA_Achr11G19610_001, GSMUA_AchrUn_randomG11700_001, GSMUA_AchrUn_randomG20680_001, GSMUA_Achr10G02720_001, GSMUA_Achr2G18420_001, GSMUA_Achr6G35850_001, GSMUA_Achr5G00810_001,
GSMUA_Achr4G29710_001, GSMUA_AchrUn_randomG04930_001, GSMUA_Achr9G13370_001, GSMUA_Achr7G10780_001, GSMUA_Achr3G17970_001, GSMUA_Achr4G24560_001, GSMUA_Achr9G11120_001, GSMUA_AchrUn_randomG05390_001, GSMUA_Achr11G08970_001, GSMUA_Achr6G21040_001, GSMUA_Achr1G02610_001, GSMUA_Achr3G26190_001, GSMUA_Achr10G01190_001, GSMUA_Achr9G16350_001, GSMUA_Achr1G15230_001, GSMUA_Achr1G23540_001, GSMUA_Achr5G25520_001, GSMUA_Achr10G21450_001, GSMUA_Achr6G10720_001, GSMUA_Achr9G17810_001, GSMUA_Achr1G11150_001, GSMUA_Achr9G03290_001, GSMUA_Achr1G19760_001, GSMUA_Achr9G17460_001, GSMUA_Achr5G23910_001,
GSMUA_Achr4G01550_001, GSMUA_Achr1G03890_001, GSMUA_Achr3G04250_001, GSMUA_Achr10G22170_001, GSMUA_Achr5G27400_001, GSMUA_Achr4G07720_001, GSMUA_Achr8G30760_001, GSMUA_Achr6G06090_001, GSMUA_Achr9G12090_001, GSMUA_Achr6G27640_001, GSMUA_Achr3G07730_001, GSMUA_Achr10G18240_001, GSMUA_Achr5G03210_001, GSMUA_Achr1G22790_001, GSMUA_Achr9G22940_001, GSMUA_Achr11G08590_001, GSMUA_Achr4G18310_001, GSMUA_Achr6G04250_001, GSMUA_Achr3G28530_001, GSMUA_Achr11G14220_001, GSMUA_Achr10G09010_001, GSMUA_Achr8G05650_001, GSMUA_Achr4G12360_001, GSMUA_Achr7G05330_001, GSMUA_Achr8G07920_001,
GSMUA_Achr11G05090_001, GSMUA_Achr7G17140_001, GSMUA_AchrUn_randomG13240_001, GSMUA_Achr6G00250_001, GSMUA_Achr3G21780_001, GSMUA_AchrUn_randomG00180_001, GSMUA_Achr1G27930_001, GSMUA_Achr2G12510_001, GSMUA_Achr5G04000_001, GSMUA_Achr3G21740_001, GSMUA_Achr8G19140_001, GSMUA_Achr3G23180_001, GSMUA_Achr8G17410_001, GSMUA_Achr11G19910_001, GSMUA_Achr6G06860_001, GSMUA_Achr4G00870_001, GSMUA_Achr10G10540_001, GSMUA_Achr4G19920_001, GSMUA_Achr7G12220_001, GSMUA_Achr9G30440_001, GSMUA_Achr9G19572_001, GSMUA_Achr7G09790_001, GSMUA_Achr1G24290_001, GSMUA_Achr8G08560_001, GSMUA_Achr4G06100_001,
GSMUA_Achr10G03210_001, GSMUA_Achr4G10720_001, GSMUA_Achr2G06060_001, GSMUA_Achr4G29140_001, GSMUA_Achr10G30010_001, GSMUA_Achr8G17100_001, GSMUA_Achr7G03770_001, GSMUA_Achr10G11380_001, GSMUA_AchrUn_randomG05680_001, GSMUA_Achr4G07140_001, GSMUA_Achr10G10200_001, GSMUA_Achr11G25630_001, GSMUA_Achr5G10020_001, GSMUA_Achr5G01840_001, GSMUA_Achr1G06890_001, GSMUA_Achr2G17210_001, GSMUA_Achr6G27300_001, GSMUA_AchrUn_randomG28810_001, GSMUA_Achr10G25340_001, GSMUA_Achr9G06050_001, GSMUA_Achr4G20450_001, GSMUA_Achr10G25860_001, GSMUA_Achr11G19450_001, GSMUA_Achr1G13880_001, GSMUA_Achr1G03850_001,
GSMUA_Achr7G01220_001, GSMUA_Achr11G17230_001, GSMUA_Achr11G08830_001, GSMUA_Achr6G35290_001, GSMUA_Achr3G06740_001, GSMUA_Achr3G24150_001, GSMUA_Achr7G02560_001, GSMUA_Achr10G26840_001, GSMUA_Achr3G19990_001, GSMUA_Achr9G26960_001, GSMUA_Achr10G03960_001, GSMUA_Achr4G02010_001, GSMUA_Achr10G19790_001, GSMUA_Achr9G17820_001, GSMUA_Achr8G06710_001, GSMUA_Achr5G17700_001, GSMUA_Achr7G00880_001, GSMUA_Achr10G30790_001, GSMUA_Achr5G28860_001, GSMUA_AchrUn_randomG13420_001, GSMUA_Achr6G33550_001, GSMUA_Achr10G06240_001, GSMUA_Achr1G01570_001, GSMUA_Achr8G19690_001, GSMUA_Achr7G09330_001,
GSMUA_Achr9G15330_001, GSMUA_Achr10G24280_001, GSMUA_Achr7G17410_001, GSMUA_Achr5G27020_001, GSMUA_Achr3G12290_001, GSMUA_Achr8G18890_001, GSMUA_Achr1G10050_001, GSMUA_Achr10G20460_001, GSMUA_Achr6G32920_001, GSMUA_Achr9G20860_001, GSMUA_Achr8G16670_001, GSMUA_Achr10G23710_001, GSMUA_Achr5G04480_001, GSMUA_Achr8G28590_001, GSMUA_Achr10G29180_001, GSMUA_Achr10G11920_001, GSMUA_Achr11G24780_001, GSMUA_Achr5G28020_001, GSMUA_AchrUn_randomG19900_001, GSMUA_Achr4G20970_001, GSMUA_AchrUn_randomG15610_001, GSMUA_Achr5G14550_001, GSMUA_Achr6G05080_001, GSMUA_Achr9G27630_001, GSMUA_AchrUn_randomG27410_001,
GSMUA_Achr3G12270_001, GSMUA_Achr3G17990_001, GSMUA_Achr3G00900_001, GSMUA_Achr11G01000_001, GSMUA_Achr9G19190_001, GSMUA_Achr2G21770_001, GSMUA_Achr8G23640_001, GSMUA_Achr4G05550_001, GSMUA_Achr11G17420_001, GSMUA_Achr8G15540_001, GSMUA_Achr5G17890_001, GSMUA_Achr1G09390_001, GSMUA_Achr1G23330_001, GSMUA_Achr11G23790_001, GSMUA_Achr11G25952_001, GSMUA_Achr6G27750_001, GSMUA_Achr11G24210_001, GSMUA_Achr7G00890_001, GSMUA_Achr11G12770_001, GSMUA_Achr2G12640_001, GSMUA_Achr6G13600_001, GSMUA_Achr4G27760_001, GSMUA_Achr10G21000_001, GSMUA_Achr11G17830_001, GSMUA_Achr6G23460_001,
GSMUA_Achr6G29460_001, GSMUA_Achr3G23160_001, GSMUA_Achr1G15740_001, GSMUA_Achr3G23250_001, GSMUA_Achr6G13450_001, GSMUA_Achr1G22450_001, GSMUA_Achr4G23010_001, GSMUA_Achr6G31240_001, GSMUA_Achr10G28320_001, GSMUA_Achr4G08300_001, GSMUA_Achr5G27750_001, GSMUA_Achr8G20150_001, GSMUA_Achr11G17180_001, GSMUA_Achr6G05190_001, GSMUA_Achr8G22900_001, GSMUA_Achr11G03020_001, GSMUA_Achr1G07160_001, GSMUA_Achr6G31420_001, GSMUA_Achr4G16380_001, GSMUA_Achr3G14550_001, GSMUA_Achr7G03670_001, GSMUA_Achr8G34460_001, GSMUA_Achr8G20630_001, GSMUA_Achr7G00570_001, GSMUA_Achr1G22420_001,
GSMUA_Achr1G03250_001, GSMUA_Achr2G00680_001, GSMUA_Achr10G03340_001, GSMUA_Achr6G15330_001, GSMUA_Achr4G29000_001, GSMUA_Achr6G15530_001, GSMUA_Achr11G19050_001, GSMUA_Achr6G06220_001, GSMUA_Achr6G05340_001, GSMUA_Achr10G30990_001, GSMUA_Achr2G03230_001, GSMUA_Achr5G07060_001, GSMUA_Achr11G17020_001, GSMUA_Achr3G01360_001, GSMUA_Achr11G12850_001, GSMUA_Achr8G06150_001, GSMUA_Achr6G25680_001, GSMUA_Achr8G10380_001, GSMUA_Achr7G16980_001, GSMUA_Achr5G01770_001, GSMUA_Achr10G18710_001, GSMUA_Achr6G17610_001, GSMUA_Achr5G15260_001, GSMUA_AchrUn_randomG09420_001, GSMUA_Achr10G26470_001,
GSMUA_Achr4G32370_001, GSMUA_Achr3G04660_001, GSMUA_Achr6G19260_001, GSMUA_Achr10G27920_001, GSMUA_Achr3G00280_001, GSMUA_Achr8G23650_001, GSMUA_Achr8G13960_001, GSMUA_Achr5G14080_001, GSMUA_Achr1G26630_001, GSMUA_Achr5G22470_001, GSMUA_Achr10G16240_001, GSMUA_Achr11G05890_001, GSMUA_AchrUn_randomG17600_001, GSMUA_Achr11G14682_001, GSMUA_Achr11G15710_001, GSMUA_Achr3G19370_001, GSMUA_Achr3G01910_001, GSMUA_Achr8G25630_001, GSMUA_Achr9G01020_001, GSMUA_Achr5G29550_001, GSMUA_Achr6G13330_001, GSMUA_Achr5G02090_001, GSMUA_Achr7G23230_001, GSMUA_Achr11G13510_001, GSMUA_Achr5G15470_001,
GSMUA_Achr7G18350_001, GSMUA_Achr10G20680_001, GSMUA_AchrUn_randomG24710_001, GSMUA_Achr3G31560_001, GSMUA_Achr1G15060_001, GSMUA_Achr1G18570_001, GSMUA_Achr2G11850_001, GSMUA_Achr1G24420_001, GSMUA_Achr11G10710_001, GSMUA_Achr9G28980_001, GSMUA_Achr4G21820_001, GSMUA_Achr4G31380_001, GSMUA_AchrUn_randomG08720_001, GSMUA_Achr8G30580_001, GSMUA_Achr10G30910_001, GSMUA_Achr2G13190_001, GSMUA_Achr6G01270_001, GSMUA_Achr10G06630_001, GSMUA_Achr3G05460_001, GSMUA_Achr9G13850_001, GSMUA_Achr4G18810_001, GSMUA_Achr7G23320_001, GSMUA_AchrUn_randomG22690_001, GSMUA_Achr7G16810_001, GSMUA_Achr5G06910_001,
GSMUA_Achr8G27330_001, GSMUA_Achr5G06460_001, GSMUA_Achr8G20000_001, GSMUA_Achr9G12240_001, GSMUA_Achr9G04880_001, GSMUA_Achr9G22550_001, GSMUA_Achr3G19650_001, GSMUA_Achr5G24650_001, GSMUA_Achr6G30410_001, GSMUA_Achr4G04790_001, GSMUA_Achr7G19750_001, GSMUA_AchrUn_randomG13500_001, GSMUA_Achr8G24260_001, GSMUA_Achr9G28800_001, GSMUA_Achr4G08370_001, GSMUA_Achr9G26230_001, GSMUA_Achr2G22400_001, GSMUA_Achr6G35970_001, GSMUA_Achr8G09210_001, GSMUA_Achr11G09080_001, GSMUA_Achr5G27520_001, GSMUA_Achr1G02810_001, GSMUA_Achr6G25520_001, GSMUA_Achr9G25540_001, GSMUA_Achr6G15430_001,
GSMUA_Achr11G16670_001, GSMUA_Achr4G25640_001, GSMUA_Achr5G25400_001, GSMUA_Achr6G11930_001, GSMUA_Achr5G04520_001, GSMUA_Achr10G14280_001, GSMUA_Achr6G01310_001, GSMUA_Achr3G05390_001, GSMUA_Achr1G21390_001, GSMUA_Achr5G22040_001, GSMUA_Achr6G29600_001, GSMUA_Achr10G15390_001, GSMUA_Achr2G05970_001, GSMUA_Achr4G24940_001, GSMUA_Achr2G22620_001, GSMUA_Achr3G23280_001, GSMUA_Achr6G20230_001, GSMUA_Achr7G22250_001, GSMUA_Achr1G11940_001, GSMUA_Achr7G07540_001, GSMUA_Achr9G04400_001, GSMUA_Achr6G07190_001, GSMUA_AchrUn_randomG20640_001, GSMUA_Achr9G26970_001, GSMUA_Achr1G02520_001,
GSMUA_Achr2G19100_001, GSMUA_Achr1G27070_001, GSMUA_AchrUn_randomG21050_001, GSMUA_Achr6G27110_001, GSMUA_Achr11G19130_001, GSMUA_Achr8G20720_001, GSMUA_Achr11G21550_001, GSMUA_Achr9G18290_001, GSMUA_Achr2G02070_001, GSMUA_Achr7G22470_001, GSMUA_Achr3G21150_001, GSMUA_Achr1G12860_001, GSMUA_Achr9G00580_001, GSMUA_Achr4G28520_001, GSMUA_Achr3G16860_001, GSMUA_Achr10G26820_001, GSMUA_Achr9G20900_001, GSMUA_Achr8G10440_001, GSMUA_Achr7G18900_001, GSMUA_Achr3G06770_001, GSMUA_Achr9G02140_001, GSMUA_Achr7G20460_001, GSMUA_Achr4G08270_001, GSMUA_Achr7G13690_001, GSMUA_Achr6G04180_001,
GSMUA_Achr6G27160_001, GSMUA_Achr8G29780_001, GSMUA_Achr6G31530_001, GSMUA_Achr6G21530_001, GSMUA_Achr1G01490_001, GSMUA_Achr6G34680_001, GSMUA_Achr5G05230_001, GSMUA_Achr2G09980_001, GSMUA_Achr6G06070_001, GSMUA_Achr4G02310_001, GSMUA_Achr10G27380_001, GSMUA_Achr2G23000_001, GSMUA_Achr6G18120_001, GSMUA_Achr3G10110_001, GSMUA_Achr8G03910_001, GSMUA_Achr8G05660_001, GSMUA_Achr3G22810_001, GSMUA_Achr5G03300_001, GSMUA_Achr6G14570_001, GSMUA_Achr11G09380_001, GSMUA_AchrUn_randomG26120_001, GSMUA_Achr9G01050_001, GSMUA_Achr3G28510_001, GSMUA_Achr3G20380_001, GSMUA_Achr6G32380_001,
GSMUA_Achr11G13440_001, GSMUA_Achr5G05190_001, GSMUA_Achr8G25270_001, GSMUA_Achr4G27262_001, GSMUA_Achr10G30950_001, GSMUA_Achr1G22900_001, GSMUA_Achr10G16320_001, GSMUA_Achr1G17980_001, GSMUA_Achr3G29380_001, GSMUA_Achr7G22710_001, GSMUA_Achr6G09690_001, GSMUA_Achr9G11330_001, GSMUA_Achr1G01950_001, GSMUA_Achr10G15760_001, GSMUA_Achr3G25180_001, GSMUA_Achr11G01260_001, GSMUA_Achr7G07550_001, GSMUA_Achr8G19270_001, GSMUA_Achr9G22690_001, GSMUA_Achr10G25470_001, GSMUA_Achr3G05570_001, GSMUA_Achr1G03670_001, GSMUA_Achr6G07610_001, GSMUA_Achr3G21960_001, GSMUA_Achr3G25600_001,
GSMUA_Achr4G08470_001, GSMUA_Achr6G10140_001, GSMUA_Achr6G20790_001, GSMUA_Achr11G18610_001, GSMUA_Achr5G18640_001, GSMUA_Achr11G14750_001, GSMUA_AchrUn_randomG12540_001, GSMUA_Achr8G03740_001, GSMUA_Achr5G18960_001, GSMUA_Achr5G06270_001, GSMUA_Achr3G09620_001, GSMUA_Achr7G13920_001, GSMUA_AchrUn_randomG12900_001, GSMUA_Achr1G27030_001, GSMUA_Achr1G27130_001, GSMUA_Achr1G11080_001, GSMUA_Achr10G18010_001, GSMUA_Achr3G13070_001, GSMUA_AchrUn_randomG28710_001, GSMUA_Achr4G06170_001, GSMUA_Achr4G28990_001, GSMUA_Achr9G00470_001, GSMUA_Achr6G36740_001, GSMUA_Achr1G11530_001, GSMUA_Achr11G23460_001,
GSMUA_Achr5G06830_001, GSMUA_Achr6G35740_001, GSMUA_Achr7G23510_001, GSMUA_Achr1G12900_001, GSMUA_Achr6G15820_001, GSMUA_Achr3G01090_001, GSMUA_Achr11G08050_001, GSMUA_Achr6G17410_001, GSMUA_Achr11G12670_001, GSMUA_Achr5G06630_001, GSMUA_Achr4G19870_001, GSMUA_Achr7G03220_001, GSMUA_Achr9G11310_001, GSMUA_Achr1G05180_001, GSMUA_Achr2G15750_001, GSMUA_Achr5G19040_001, GSMUA_Achr5G11890_001, GSMUA_Achr4G13560_001, GSMUA_Achr6G00200_001, GSMUA_Achr7G13040_001, GSMUA_Achr9G22820_001, GSMUA_Achr3G18270_001, GSMUA_Achr11G14590_001, GSMUA_Achr7G09650_001, GSMUA_Achr7G26270_001,
GSMUA_Achr4G32890_001, GSMUA_Achr6G10190_001, GSMUA_Achr7G15630_001, GSMUA_AchrUn_randomG14160_001, GSMUA_Achr7G02820_001, GSMUA_Achr2G12340_001, GSMUA_Achr4G33490_001, GSMUA_Achr5G20230_001, GSMUA_Achr7G06470_001, GSMUA_Achr6G26760_001, GSMUA_Achr1G25930_001, GSMUA_AchrUn_randomG03500_001, GSMUA_Achr5G11330_001, GSMUA_Achr2G11210_001, GSMUA_Achr10G12370_001, GSMUA_Achr9G13840_001, GSMUA_Achr2G05010_001, GSMUA_Achr10G02610_001, GSMUA_Achr8G22510_001, GSMUA_Achr9G17710_001, GSMUA_Achr8G22600_001, GSMUA_Achr8G02600_001, GSMUA_Achr3G00110_001, GSMUA_Achr4G01210_001, GSMUA_Achr3G12320_001,
GSMUA_AchrUn_randomG12040_001, GSMUA_Achr5G10320_001, GSMUA_Achr3G11720_001, GSMUA_Achr1G25180_001, GSMUA_Achr1G12650_001, GSMUA_Achr9G11250_001, GSMUA_Achr4G13950_001, GSMUA_Achr3G06490_001, GSMUA_Achr5G21610_001, GSMUA_Achr3G23370_001, GSMUA_Achr9G03640_001, GSMUA_Achr4G13210_001, GSMUA_Achr6G11420_001, GSMUA_Achr5G20170_001, GSMUA_Achr10G12920_001, GSMUA_Achr11G06650_001, GSMUA_Achr5G16140_001, GSMUA_Achr8G26940_001, GSMUA_Achr9G30080_001, GSMUA_Achr8G16430_001, GSMUA_Achr9G14580_001, GSMUA_Achr5G21980_001, GSMUA_Achr1G14050_001, GSMUA_Achr4G22860_001, GSMUA_Achr9G19750_001,
GSMUA_Achr9G10710_001, GSMUA_Achr3G11500_001, GSMUA_AchrUn_randomG17100_001, GSMUA_Achr4G27700_001, GSMUA_Achr2G18960_001, GSMUA_Achr6G09680_001, GSMUA_Achr10G12410_001, GSMUA_Achr5G03450_001, GSMUA_Achr6G21590_001, GSMUA_Achr1G14210_001, GSMUA_Achr11G04660_001, GSMUA_Achr10G20670_001, GSMUA_Achr8G04200_001, GSMUA_Achr6G21600_001, GSMUA_Achr10G23180_001, GSMUA_Achr3G22900_001, GSMUA_Achr2G02570_001, GSMUA_Achr4G08480_001, GSMUA_Achr7G12980_001, GSMUA_Achr5G03990_001, GSMUA_Achr11G12780_001, GSMUA_Achr6G18540_001, GSMUA_Achr1G05120_001, GSMUA_Achr8G06970_001, GSMUA_Achr10G26480_001,
GSMUA_Achr6G29730_001, GSMUA_Achr6G34390_001, GSMUA_Achr8G25880_001, GSMUA_Achr8G28300_001, GSMUA_Achr4G08290_001, GSMUA_Achr3G21180_001, GSMUA_Achr11G02670_001, GSMUA_Achr5G01720_001, GSMUA_Achr1G08610_001, GSMUA_Achr8G06400_001, GSMUA_Achr6G15312_001, GSMUA_Achr1G25410_001, GSMUA_Achr6G15740_001, GSMUA_Achr7G17500_001, GSMUA_Achr6G05870_001, GSMUA_Achr6G08910_001, GSMUA_Achr2G15030_001, GSMUA_Achr3G06040_001, GSMUA_Achr2G16360_001, GSMUA_Achr10G24440_001, GSMUA_Achr1G25670_001, GSMUA_Achr5G08970_001, GSMUA_Achr4G00040_001, GSMUA_Achr2G13280_001, GSMUA_Achr8G09140_001,
GSMUA_Achr6G15290_001, GSMUA_Achr6G28080_001, GSMUA_Achr6G00500_001, GSMUA_Achr9G30340_001, GSMUA_Achr2G17760_001, GSMUA_AchrUn_randomG08750_001, GSMUA_Achr5G11440_001, GSMUA_Achr8G22770_001, GSMUA_Achr6G04340_001, GSMUA_Achr4G19720_001, GSMUA_Achr6G27250_001, GSMUA_Achr8G32950_001, GSMUA_Achr4G32900_001, GSMUA_Achr7G09020_001, GSMUA_Achr1G26390_001, GSMUA_Achr11G07700_001, GSMUA_AchrUn_randomG17270_001, GSMUA_Achr7G25670_001, GSMUA_Achr1G11710_001, GSMUA_Achr5G22250_001, GSMUA_Achr10G27480_001, GSMUA_Achr1G06330_001, GSMUA_Achr6G14510_001, GSMUA_Achr3G21480_001, GSMUA_Achr5G01670_001,
GSMUA_Achr3G20360_001, GSMUA_AchrUn_randomG00800_001, GSMUA_Achr10G15940_001, GSMUA_Achr5G21660_001, GSMUA_Achr1G07920_001, GSMUA_Achr9G03620_001, GSMUA_Achr9G20110_001, GSMUA_Achr1G19930_001, GSMUA_Achr6G34760_001, GSMUA_Achr1G00500_001, GSMUA_Achr1G02750_001, GSMUA_Achr2G21720_001, GSMUA_AchrUn_randomG22990_001, GSMUA_Achr5G19870_001, GSMUA_Achr2G07530_001, GSMUA_Achr8G28640_001, GSMUA_Achr4G24140_001, GSMUA_Achr7G16230_001, GSMUA_Achr6G23890_001, GSMUA_AchrUn_randomG04560_001, GSMUA_Achr5G19760_001, GSMUA_Achr9G00390_001, GSMUA_Achr1G01700_001, GSMUA_Achr5G05620_001, GSMUA_Achr1G11550_001,
GSMUA_Achr8G01030_001, GSMUA_AchrUn_randomG06280_001, GSMUA_Achr3G21350_001, GSMUA_Achr4G25250_001, GSMUA_Achr9G27470_001, GSMUA_Achr6G04170_001, GSMUA_Achr7G07600_001, GSMUA_Achr6G14670_001, GSMUA_Achr5G22180_001, GSMUA_AchrUn_randomG10670_001, GSMUA_Achr5G28230_001, GSMUA_Achr4G05710_001, GSMUA_Achr8G12060_001, GSMUA_Achr4G24250_001, GSMUA_Achr4G33670_001, GSMUA_Achr11G08820_001, GSMUA_Achr5G16550_001, GSMUA_Achr10G19590_001, GSMUA_Achr8G26530_001, GSMUA_Achr11G24070_001, GSMUA_Achr5G00840_001, GSMUA_Achr2G03600_001, GSMUA_Achr10G12940_001, GSMUA_Achr3G14740_001, GSMUA_Achr8G04560_001,
GSMUA_Achr8G15060_001, GSMUA_Achr6G11850_001, GSMUA_Achr3G32200_001, GSMUA_Achr3G15920_001, GSMUA_Achr8G19390_001, GSMUA_Achr10G25360_001, GSMUA_Achr7G14490_001, GSMUA_Achr9G21290_001, GSMUA_Achr10G26930_001, GSMUA_Achr6G13930_001, GSMUA_AchrUn_randomG16990_001, GSMUA_Achr7G25970_001, GSMUA_Achr2G03170_001, GSMUA_Achr11G14010_001, GSMUA_Achr1G08850_001, GSMUA_Achr6G13460_001, GSMUA_Achr11G24230_001, GSMUA_Achr10G13820_001, GSMUA_Achr3G18900_001, GSMUA_Achr5G18910_001, GSMUA_Achr8G03840_001, GSMUA_Achr10G09860_001, GSMUA_Achr4G12520_001, GSMUA_Achr1G03580_001, GSMUA_Achr1G22130_001,
GSMUA_Achr11G25750_001, GSMUA_Achr4G24640_001, GSMUA_Achr7G19120_001, GSMUA_Achr11G13030_001, GSMUA_Achr1G06360_001, GSMUA_Achr2G18100_001, GSMUA_Achr10G24580_001, GSMUA_Achr5G22340_001, GSMUA_Achr2G08950_001, GSMUA_Achr5G08480_001, GSMUA_Achr5G28780_001, GSMUA_Achr8G18180_001, GSMUA_Achr10G07330_001, GSMUA_Achr11G09610_001, GSMUA_Achr8G06030_001, GSMUA_Achr10G11000_001, GSMUA_Achr8G24520_001, GSMUA_Achr1G06700_001, GSMUA_Achr1G02480_001, GSMUA_Achr7G24500_001, GSMUA_Achr5G15020_001, GSMUA_Achr9G25310_001, GSMUA_Achr7G19290_001, GSMUA_Achr11G12420_001, GSMUA_Achr6G15310_001,
GSMUA_Achr7G24970_001, GSMUA_Achr4G06850_001, GSMUA_Achr9G30980_001, GSMUA_Achr7G05460_001, GSMUA_Achr8G29660_001, GSMUA_Achr5G08170_001, GSMUA_Achr5G06380_001, GSMUA_Achr11G00480_001, GSMUA_AchrUn_randomG06770_001, GSMUA_Achr6G14830_001, GSMUA_Achr4G27080_001, GSMUA_Achr6G11960_001, GSMUA_AchrUn_randomG13470_001, GSMUA_Achr7G24040_001, GSMUA_Achr2G18850_001, GSMUA_Achr9G19220_001, GSMUA_AchrUn_randomG20672_001, GSMUA_Achr5G07440_001, GSMUA_Achr6G03370_001, GSMUA_Achr2G14290_001, GSMUA_Achr8G03720_001, GSMUA_Achr3G13250_001, GSMUA_Achr8G18320_001, GSMUA_Achr10G27140_001, GSMUA_Achr3G15580_001,
GSMUA_Achr3G22860_001, GSMUA_Achr6G35340_001, GSMUA_Achr6G24710_001, GSMUA_Achr6G33830_001, GSMUA_Achr4G10890_001, GSMUA_Achr4G11870_001, GSMUA_Achr6G20420_001, GSMUA_Achr8G12130_001, GSMUA_Achr1G00630_001, GSMUA_Achr6G14870_001, GSMUA_AchrUn_randomG11740_001, GSMUA_Achr9G07160_001, GSMUA_Achr11G08640_001, GSMUA_Achr1G22800_001, GSMUA_Achr2G19350_001, GSMUA_Achr6G08980_001, GSMUA_Achr4G29740_001, GSMUA_Achr3G06310_001, GSMUA_Achr8G34350_001, GSMUA_Achr11G05990_001, GSMUA_Achr10G13320_001, GSMUA_Achr10G13770_001, GSMUA_Achr4G11440_001, GSMUA_Achr3G00370_001, GSMUA_Achr5G12520_001,
GSMUA_Achr5G24590_001, GSMUA_Achr11G20160_001, GSMUA_Achr10G14100_001, GSMUA_Achr3G20910_001, GSMUA_Achr5G24090_001, GSMUA_Achr6G28740_001, GSMUA_Achr5G00680_001, GSMUA_Achr9G05470_001, GSMUA_Achr6G15400_001, GSMUA_Achr10G18720_001, GSMUA_Achr10G29730_001, GSMUA_Achr4G02440_001, GSMUA_AchrUn_randomG06490_001, GSMUA_Achr4G22620_001, GSMUA_Achr10G02780_001, GSMUA_Achr11G12100_001, GSMUA_Achr6G12770_001, GSMUA_Achr3G11400_001, GSMUA_Achr5G24210_001, GSMUA_Achr8G17470_001, GSMUA_Achr2G17880_001, GSMUA_Achr5G12530_001, GSMUA_Achr8G10090_001, GSMUA_Achr4G14980_001, GSMUA_AchrUn_randomG15540_001,
GSMUA_Achr5G29030_001, GSMUA_AchrUn_randomG04850_001, GSMUA_Achr1G15920_001, GSMUA_Achr7G06830_001, GSMUA_Achr4G07920_001, GSMUA_Achr3G10220_001, GSMUA_Achr7G23090_001, GSMUA_Achr11G10220_001, GSMUA_Achr2G01990_001, GSMUA_Achr9G30770_001, GSMUA_Achr1G08720_001, GSMUA_Achr10G17890_001, GSMUA_Achr8G31310_001, GSMUA_Achr5G19440_001, GSMUA_Achr3G03960_001, GSMUA_Achr9G25450_001, GSMUA_Achr10G14430_001, GSMUA_Achr6G29790_001, GSMUA_Achr9G27010_001, GSMUA_Achr3G16940_001, GSMUA_Achr3G30450_001, GSMUA_Achr6G19520_001, GSMUA_Achr4G24050_001, GSMUA_Achr3G11240_001, GSMUA_Achr7G03830_001,
GSMUA_AchrUn_randomG17660_001, GSMUA_AchrUn_randomG19250_001, GSMUA_Achr3G14860_001, GSMUA_Achr9G12380_001, GSMUA_Achr3G24760_001, GSMUA_Achr9G17630_001, GSMUA_Achr6G35510_001, GSMUA_Achr8G22090_001, GSMUA_Achr11G10440_001, GSMUA_Achr6G22300_001, GSMUA_Achr9G12940_001
